Glycogen biosynthesis in Chelonia mydas

Class: Glycan biosynthesis. Proteins placed by automatic annotation (unreviewed entries).

Member: glycogen(starch) synthase (EC 2.4.1.11). Genes: UY3_19118 (M7AG34), UY3_17926 (M7AKR7)
  [(1->4)-alpha-D-glucosyl](n) + UDP-alpha-D-glucose = [(1->4)-alpha-D-glucosyl](n+1) + UDP + H(+) [RHEA:18549]
